Tyrosine metabolism - Microbulbifer bruguierae
KEGG pathway mbrg00350
Organism: Microbulbifer bruguierae (Prokaryotes > Bacteria > other Gammaproteobacteria > Microbulbifer)
The steps and any description are KEGG's general ones. This genome's genes are matched to them by orthology.
Class: Metabolism > Amino acid metabolism

## Tyrosine degradation, tyrosine => homogentisate (module M00044, partly present)
(1) L-Tyrosine <=> 3-(4-Hydroxyphenyl)pyruvate. L-Tyrosine + 2-Oxoglutarate <=> 3-(4-Hydroxyphenyl)pyruvate + L-Glutamate (R00734, EC 2.6.1.1, 2.6.1.9). Catalysed by aspartate aminotransferase: PVT68_00890; histidinol-phosphate aminotransferase: hisC (PVT68_15255), PVT68_09625.
(2) 3-(4-Hydroxyphenyl)pyruvate => Homogentisate. 3-(4-Hydroxyphenyl)pyruvate + Oxygen <=> Homogentisate + CO2 (R02521, EC 1.13.11.27). Catalysed by 4-hydroxyphenylpyruvate dioxygenase: hppD (PVT68_10675).
(3) Homogentisate => 4-Maleylacetoacetate. Reaction R02519. No gene is listed for this step.
(4) 4-Maleylacetoacetate <=> 4-Fumarylacetoacetate (R03181, EC 5.2.1.2). Catalysed by maleylacetoacetate isomerase: maiA (PVT68_00880).
(5) 4-Fumarylacetoacetate => Acetoacetate + Fumarate. Acetoacetate + Fumarate <=> 4-Fumarylacetoacetate + H2O (R01364, EC 3.7.1.2). Catalysed by fumarylacetoacetate (FAA) hydrolase: PVT68_10665.

## Further reactions
- 5-Carboxymethyl-2-hydroxymuconate <=> 5-Carboxy-2-oxohept-3-enedioate (R04379, EC 5.3.3.10). Catalysed by 5-carboxymethyl-2-hydroxymuconate isomerase: PVT68_06030.
- 4-Hydroxyphenylacetaldehyde => 4-Hydroxyphenylethanol. 4-Hydroxyphenylethanol + NAD+ <=> 4-Hydroxyphenylacetaldehyde + NADH + H+ (R04304, EC 1.1.1.90). Catalysed by aryl-alcohol dehydrogenase: PVT68_03895.
- Succinate semialdehyde => Succinate. Succinate semialdehyde + NAD+ + H2O <=> Succinate + NADH + H+ (R00713, EC 1.2.1.16). Catalysed by succinate-semialdehyde dehydrogenase / glutarate-semialdehyde dehydrogenase: PVT68_13295, PVT68_02580, PVT68_06310.
- Succinate semialdehyde => Succinate. Succinate semialdehyde + NADP+ + H2O <=> Succinate + NADPH + H+ (R00714, EC 1.2.1.16, 1.2.1.79). Catalysed by succinate-semialdehyde dehydrogenase / glutarate-semialdehyde dehydrogenase: PVT68_13295, PVT68_02580, PVT68_06310.
- 3,4-Dihydroxyphenylethyleneglycol <=> 3,4-Dihydroxymandelaldehyde. 3,4-Dihydroxyphenylethyleneglycol + NAD+ <=> 3,4-Dihydroxymandelaldehyde + NADH + H+ (R04880, EC 1.1.1.1). Catalysed by S-(hydroxymethyl)glutathione dehydrogenase / alcohol dehydrogenase: PVT68_15385; alcohol dehydrogenase, propanol-preferring: adhP (PVT68_07085).
